RNA biosynthesis > RNA polymerase II-dependent transcription > transcription elongation > PAF1C transcription initiation and elongation complex > component VIP3/SKI8
Brassica oleracea, MapMan bin assignment (PLAZA 5.0)

Identifier: 15.3.5.1.6
Parent bin: RNA biosynthesis > RNA polymerase II-dependent transcription > transcription elongation > PAF1C transcription initiation and elongation complex

Genes assigned to this bin (2):
- BolC1t00925H
- BolC3t21221H
